Araha.13048s0014 targets
Arabidopsis halleri, PlantRegMap

Method: promoter motif matches that lie in conserved elements or pass the FunTFBS conservation filter

Targets with a functional binding site (FunTFBS) (45):
Araha.0028s0012 Araha.0265s0001 Araha.0626s0007 Araha.0689s0013 Araha.0722s0001 Araha.11372s0004 Araha.11630s0005 Araha.11630s0006 Araha.11808s0003 Araha.12075s0002 Araha.12691s0004 Araha.12732s0003 Araha.13532s0012 Araha.1435s0001 Araha.14933s0008 Araha.15883s0002 Araha.16400s0011 Araha.1654s0005 Araha.16776s0002 Araha.17389s0001 Araha.1744s0006 Araha.18996s0001 Araha.19411s0001 Araha.20049s0003 Araha.26638s0002
Araha.28740s0003 Araha.30022s0004 Araha.3134s0009 Araha.3134s0017 Araha.31673s0002 Araha.33942s0001 Araha.35580s0002 Araha.3691s0003 Araha.3974s0010 Araha.4056s0004 Araha.41373s0002 Araha.4747s0013 Araha.5658s0001 Araha.6929s0002 Araha.7283s0002 Araha.7513s0001 Araha.7989s0003 Araha.8439s0004 Araha.8600s0002 Araha.9462s0004

Targets with a motif in a conserved element (146):
Araha.2779s0008, Araha.5498s0015, Araha.1407s0039, Araha.8372s0001, Araha.2893s0009, Araha.1138s0015, Araha.0138s0012, Araha.9585s0004, Araha.1602s0001, Araha.8490s0006, Araha.9764s0015, Araha.0503s0010, Araha.2124s0011, Araha.7575s0001, Araha.4024s0002, Araha.24952s0001, Araha.0971s0021, Araha.0776s0003, Araha.17303s0001, Araha.1949s0001, Araha.0665s0008, Araha.23444s0006, Araha.1407s0038, Araha.5855s0005, Araha.0436s0001,
Araha.6837s0006, Araha.5635s0017, Araha.7283s0008, Araha.14169s0003, Araha.0382s0003, Araha.33615s0001, Araha.50753s0004, Araha.5438s0008, Araha.0602s0014, Araha.1159s0010, Araha.3147s0012, Araha.18525s0001, Araha.23444s0005, Araha.23435s0003, Araha.14704s0002, Araha.12857s0002, Araha.7283s0009, Araha.3806s0018, Araha.32204s0002, Araha.1514s0004, Araha.69001s0001, Araha.8849s0002, Araha.4590s0004, Araha.3353s0004, Araha.5715s0016,
Araha.4425s0020, Araha.34834s0006, Araha.2214s0010, Araha.4262s0012, Araha.6236s0007, Araha.35000s0002, Araha.6790s0010, Araha.35397s0002, Araha.1061s0001, Araha.0626s0008, Araha.10789s0009, Araha.2163s0008, Araha.29128s0003, Araha.2112s0001, Araha.11756s0312, Araha.4647s0017, Araha.6604s0005, Araha.10230s0011, Araha.4414s0021, Araha.1145s0004, Araha.1138s0014, Araha.2112s0007, Araha.1971s0015, Araha.0898s0011, Araha.16550s0002,
Araha.25971s0004, Araha.29206s0002, Araha.13184s0015, Araha.14813s0004, Araha.0529s0002, Araha.10593s0001, Araha.18637s0005, Araha.7562s0003, Araha.27797s0003, Araha.15447s0005, Araha.18448s0001, Araha.2760s0002, Araha.5150s0003, Araha.31166s0001, Araha.6102s0001, Araha.5020s0003, Araha.39200s0005, Araha.1615s0012, Araha.0321s0006, Araha.9570s0012, Araha.15705s0006, Araha.1164s0012, Araha.9941s0009, Araha.16915s0001, Araha.6308s0005,
Araha.10310s0007, Araha.31003s0002, Araha.1610s0014, Araha.8117s0004, Araha.5006s0029, Araha.4309s0005, Araha.12581s0004, Araha.0602s0025, Araha.8671s0005, Araha.16804s0016, Araha.19208s0001, Araha.3353s0003, Araha.2296s0009, Araha.27186s0005, Araha.4200s0002, Araha.13184s0014, Araha.9617s0006, Araha.4309s0010, Araha.8755s0004, Araha.13516s0010, Araha.12369s0008, Araha.27556s0003, Araha.8775s0004, Araha.2756s0001, Araha.38495s0002,
Araha.8117s0003, Araha.6840s0001, Araha.11265s0002, Araha.1857s0001, Araha.1138s0024, Araha.40568s0001, Araha.12977s0007, Araha.1612s0021, Araha.13651s0003, Araha.0722s0004, Araha.13291s0007, Araha.0391s0007, Araha.48675s0012, Araha.15627s0013, Araha.3105s0044, Araha.19286s0002, Araha.5892s0002, Araha.15609s0001, Araha.13516s0018, Araha.22999s0004, Araha.1826s0003
